Organism: Aliidiomarina shirensis. Proteins placed by automatic annotation (unreviewed entries).

Member: aconitate hydratase (EC 4.2.1.3); 2-methylisocitrate dehydratase (EC 4.2.1.99). Genes: acnB (CWE13_05875, A0A432WUN8)
  citrate = D-threo-isocitrate [RHEA:10336]
  (2S,3R)-3-hydroxybutane-1,2,3-tricarboxylate = 2-methyl-cis-aconitate + H2O [RHEA:17941]
Member: methylisocitrate lyase (EC 4.1.3.30). Genes: prpB (CWE13_10625, A0A432WQF5)
  (2S,3R)-3-hydroxybutane-1,2,3-tricarboxylate = pyruvate + succinate [RHEA:16809]

Pathway: propanoate degradation (organic acid metabolism) in Aliidiomarina shirensis.
